2599927.4 (emmamglass/ProbioticsAndWomensHealth): Lipoic acid metabolism
Organism: Francisella salimarina
3 reactions and 3 genes.
The model file names no subsystems; reactions are grouped by the subsystem or pathway that their identifiers have in BiGG, VMH, KEGG or MetaCyc, so a group may be only a fragment of its pathway.
The model names genes by KEGG entries, such as bdo:EL88_08185. These are probably homologs, not this organism's own genes.

1. octanoyl-[acp]:protein N6-octanoyltransferase, EC 2.3.1.181
   Apoprotein + Octanoyl-ACP <-> Protein N6-(octanoyl)lysine + ACP + H+  (cytosol)
   Genes: bdo:EL88_08185 or frt:F7308_1420

2. ATP:lipoate adenylyltransferase, EC 2.7.7.63
   (R)-Lipoic acid + ATP -> PPi + Lipoyl-AMP  (cytosol)
   Genes: fpm:LA56_569

3. rxn07585, EC 2.7.7.63
   Lipoyl-AMP + Apoprotein <-> Protein N6-(lipoyl)lysine + AMP + 2 H+  (cytosol)
   Genes: fpm:LA56_569

Genes: bdo:EL88_08185, frt:F7308_1420, fpm:LA56_569